KBase model GCF_000969885.1: Vitamin B6 metabolism
Organism: Methanosarcina thermophila TM-1
4 reactions and 4 genes.
The model file names no subsystems; reactions are grouped by the subsystem or pathway that their identifiers have in BiGG, VMH, KEGG or MetaCyc, so a group may be only a fragment of its pathway.

1. Pyridoxamine-5'-phosphate:oxygen oxidoreductase (deaminating), EC 1.4.3.5
   H2O + O2 + Pyridoxamine phosphate -> NH3 + Pyridoxal phosphate + H2O2  (cytosol)
   Genes: MSTHT_RS03070
   KEGG R00277

2. O-Phospho-4-hydroxy-L-threonine phospho-lyase (adding water), EC 4.2.3.1
   H2O + 4-(Phosphonooxy)-threonine -> Phosphate + 4-Hydroxy-L-threonine  (cytosol)
   Genes: thrC
   KEGG R05086

3. Pyridoxal 5-phosphate synthase
   L-Glutamine + Glyceraldehyde3-phosphate + D-Ribulose5-phosphate -> 3 H2O + Phosphate + Pyridoxal phosphate + L-Glutamate + H+  (cytosol)
   Genes: pdxT or pdxS

4. Pyridoxine 5-phosphate:oxygen oxidoreductase (deaminating), EC 1.4.3.5
   O2 + Pyridoxine phosphate -> Pyridoxal phosphate + H2O2  (cytosol)
   Genes: MSTHT_RS03070
   KEGG R00278

Genes: MSTHT_RS03070, thrC, pdxT, pdxS